UDP-alpha-D-xylose biosynthesis in Acaromyces ingoldii

Class: Nucleotide-sugar biosynthesis. Proteins placed by automatic annotation (unreviewed entries).

Sub-pathway: UDP-alpha-D-xylose from UDP-alpha-D-glucuronate
Step 1 of 1: UDP-glucuronate decarboxylase (EC 4.1.1.35). Genes: FA10DRAFT_228444 (A0A316YSL9)
  UDP-alpha-D-glucuronate + H(+) = UDP-alpha-D-xylose + CO2 [RHEA:23916]
